Organism: Saccharum spontaneum
Source: WildsugarcaneCyc enzyme list, placed on PMN pathways by enzyme name (computationally predicted pathway/genome database)

Reaction steps:
1. malonyl-CoA + linoleoyl-CoA + H+ => (11Z,14Z)-3-oxoicosadienoyl-CoA + CO2 + coenzyme A (EC 2.3.1.199)
   no enzyme is linked to this step in the database
2. (11Z,14Z)-3-oxoicosadienoyl-CoA + NADPH + H+ => (3R)-hydroxy-(11Z,14Z)-icosa-11,14-dienoyl-CoA + NADP+ (EC 1.1.1.330)
   no enzyme is linked to this step in the database
3. (3R)-hydroxy-(11Z,14Z)-icosa-11,14-dienoyl-CoA => (2E, 11Z,14Z)-icosa-2,11,14-trienoyl-CoA + H2O (EC 4.2.1.134)
   no enzyme is linked to this step in the database
4. (2E, 11Z,14Z)-icosa-2,11,14-trienoyl-CoA + NADPH + H+ => (11Z,14Z)-icosa-11,14-dienoyl-CoA + NADP+ (EC 1.3.1.93)
   no enzyme is linked to this step in the database
5. (11Z,14Z)-icosa-11,14-dienoyl-CoA + a glycerolipid => a [glycerolipid]-(11Z,14Z)-icosa-11,14-dienoate + coenzyme A (EC 2.3.1)
   no enzyme is linked to this step in the database
6. a [glycerolipid]-(11Z,14Z)-icosa-11,14-dienoate + dioxygen + 2 ferrocytochrome b5 + 2 H+ => a [glycerolipid]-di-homo-γ-linolenate + 2 H2O + 2 ferricytochrome b5 (EC 1.14.19.4)
   enzyme: icosadienoyl-lipid 8-desaturase, encoded by SSPON.03G0033340-1B, SSPON.03G0033340-2C
7. a [glycerolipid]-di-homo-γ-linolenate + 2 ferrocytochrome b5 + dioxygen + 2 H+ => a [glycerolipid]-arachidonate + 2 ferricytochrome b5 + 2 H2O (EC 1.14.19.30)
   no enzyme is linked to this step in the database

Genes (2): SSPON.03G0033340-1B, SSPON.03G0033340-2C

This is the pathway arachidonate biosynthesis IV (8-detaturase, lower eukaryotes)

Identifier: PWY-7601
Pathway class: Arachidonate Biosynthesis
Evidence in the reference record: computational

Summary (from the reference record of this pathway):
Summary from MetaCyc:

General Background

Long-chain polyunsaturated fatty acids (PUFAs) are fatty acid that have 13 or more carbon atoms and contain more than one double bond in their backbone. Mammals require PUFAs, and most can convert certain PUFAs to other forms, but all mammals depend on certain PUFAs in their diet. Those are called essential fatty acids, and are classified as either ω3 or ω6 fatty acids, depending on the distance of the last double bond from the end of the molecule.

PUFAs are not commonly found in higher plants, which typically produce saturated and mono-unsaturated long chain fatty acids as common constituents of their lipids. They are produced by many algae, lower ukaryotes, mosses and ferns, where they are found in all major glycerol lipids and represent major constituents of membranes [PMID 16728405]. They are also produced by some marine bacteria that are adapted to cold temperatures and high pressure.

Arachidonate (arachidonic acid) is a polyunsaturated ω-6 fatty acid with a 20-carbon chain and four cis-double bonds. It is produced de novo at high levels by mosses, by some lower eukaryotes (e.g. Euglena), and by some marine bacteria adapted to low temperatures and high pressures.

About this Pathway

The most common arachidonate synthesis pathway is the 6-desaturase/Δ6-elongase pathway, in which linoleate is first desaturated by a 6-desaturase to yield γ-linolenate, followed by a Δ6-elongation to produce di-homo-γ-linolenate and a second desaturation by a 5-desaturase to form arachidonate (see for example arachidonate biosynthesis I (6-desaturase, lower eukaryotes)). However, some of the organisms that produce arachidonate lack a 6-desaturase and utilize an alternative pathway that includes a Δ9 elongase and an 8-desaturase, as described in this pathway [PMID 10328826].

The Δ8 pathway has been described in the ciliated protozoan Tetrahymena pyriformis [PMID 5961271], in the soil amoebae Acanthamoeba sp. [PMID 4309952], in euglenoid species [PMID 14216427] and in the microalga Rebecca salina [PMID 17291553]. Interestingly, it has also been described in rat and human testis ([PMID 588579, 459715], but not in healthy breast tissue or brain.

See also icosapentaenoate biosynthesis V (8-desaturase, lower eukaryotes).
